# Carbohydrate metabolism > trehalose metabolism > trehalase

Organism: Pisum sativum
Source: MapMan bin assignment (PLAZA 5.0)

Genes assigned to this bin (1):
- Psat7g022760

Identifier: 3.3.3
Parent bin: Carbohydrate metabolism > trehalose metabolism
